GDP-L-fucose biosynthesis via de novo pathway in Shewanella benthica KT99

Class: Nucleotide-sugar biosynthesis. Proteins placed by automatic annotation (unreviewed entries).

Sub-pathway: GDP-L-fucose from GDP-alpha-D-mannose
Step 2 of 2: GDP-L-fucose synthase (EC 1.1.1.271). Genes: fcl (KT99_15500, A9D4K5)
  GDP-beta-L-fucose + NADP(+) = GDP-4-dehydro-alpha-D-rhamnose + NADPH + H(+) [RHEA:18885]
